# Riboflavin metabolism - Clostridium sporogenes
KEGG pathway cld00740
Organism: Clostridium sporogenes (Prokaryotes > Bacteria > Clostridia > Clostridium)
Derived from the reference map by orthology, which does not show that the pathway is active here.
Class: Metabolism > Metabolism of cofactors and vitamins

Riboflavin biosynthesis, plants and bacteria, GTP => riboflavin/FMN/FAD (module M00125, partly present):
1. GTP => 2,5-Diamino-6-(5-phospho-D-ribosylamino)pyrimidin-4(3H)-one. GTP + 4 H2O <=> Formate + 2,5-Diamino-6-(5-phospho-D-ribosylamino)pyrimidin-4(3H)-one + 2 Orthophosphate (R00425, EC 3.5.4.25). Catalysed by 3,4-dihydroxy 2-butanone 4-phosphate synthase / GTP cyclohydrolase II: ribBA (CLSPO_c29350).
2. 2,5-Diamino-6-(5-phospho-D-ribosylamino)pyrimidin-4(3H)-one => 5-Amino-6-(5'-phosphoribosylamino)uracil. 2,5-Diamino-6-(5-phospho-D-ribosylamino)pyrimidin-4(3H)-one + H2O <=> 5-Amino-6-(5'-phosphoribosylamino)uracil + Ammonia (R03459, EC 3.5.4.26). Catalysed by diaminohydroxyphosphoribosylaminopyrimidine deaminase / 5-amino-6-(5-phosphoribosylamino)uracil reductase: ribD (CLSPO_c29370).
3. 5-Amino-6-(5'-phosphoribosylamino)uracil => 5-Amino-6-(5'-phospho-D-ribitylamino)uracil. 5-Amino-6-(5'-phospho-D-ribitylamino)uracil + NADP+ <=> 5-Amino-6-(5'-phosphoribosylamino)uracil + NADPH + H+ (R03458, EC 1.1.1.193). Catalysed by diaminohydroxyphosphoribosylaminopyrimidine deaminase / 5-amino-6-(5-phosphoribosylamino)uracil reductase: ribD.
4. 5-Amino-6-(5'-phospho-D-ribitylamino)uracil => 5-Amino-6-(1-D-ribitylamino)uracil. Reaction R07280. No gene is listed for this step.
5. New starting compound: D-Ribulose 5-phosphate => L-3,4-Dihydroxybutan-2-one 4-phosphate. D-Ribulose 5-phosphate <=> L-3,4-Dihydroxybutan-2-one 4-phosphate + Formate (R07281, EC 4.1.99.12). Catalysed by 3,4-dihydroxy 2-butanone 4-phosphate synthase: ribB (CLSPO_c29900); 3,4-dihydroxy 2-butanone 4-phosphate synthase / GTP cyclohydrolase II: ribBA.
6. 5-Amino-6-(1-D-ribitylamino)uracil + L-3,4-Dihydroxybutan-2-one 4-phosphate => 6,7-Dimethyl-8-(D-ribityl)lumazine. 5-Amino-6-(1-D-ribitylamino)uracil + L-3,4-Dihydroxybutan-2-one 4-phosphate <=> 6,7-Dimethyl-8-(D-ribityl)lumazine + 2 H2O + Orthophosphate (R04457, EC 2.5.1.78). Catalysed by 6,7-dimethyl-8-ribityllumazine synthase: ribH (CLSPO_c29340).
7. 6,7-Dimethyl-8-(D-ribityl)lumazine => Riboflavin. 2 6,7-Dimethyl-8-(D-ribityl)lumazine <=> Riboflavin + 5-Amino-6-(1-D-ribitylamino)uracil (R00066, EC 2.5.1.9). Catalysed by riboflavin synthase: ribE (CLSPO_c29360).
8. Riboflavin => FMN. ATP + Riboflavin <=> ADP + FMN (R00549, EC 2.7.1.26). Catalysed by riboflavin kinase / FMN adenylyltransferase: ribC (CLSPO_c25140).
9. FMN => FAD. ATP + FMN <=> Diphosphate + FAD (R00161, EC 2.7.7.2). Catalysed by riboflavin kinase / FMN adenylyltransferase: ribC.

Further reactions:
- Dimethylallyl diphosphate => Dimethylallyl phosphate. Dimethylallyl diphosphate + H2O <=> Dimethylallyl phosphate + Orthophosphate (R12896, EC 3.6.1.-). Catalysed by ADP-ribose diphosphatase: CLSPO_c05080, nudF (CLSPO_c18610).
- Prenol => Dimethylallyl phosphate. Prenol + ATP <=> Dimethylallyl phosphate + ADP (R12897, EC 2.7.1.-). Catalysed by hydroxyethylthiazole kinase: thiM1 (CLSPO_c04840), thiM2 (CLSPO_c23160).
